Galactose metabolism in Melissococcus plutonius ATCC 35311

Class: Carbohydrate metabolism. Proteins placed by automatic annotation (unreviewed entries).

Member: UDP-glucose--hexose-1-phosphate uridylyltransferase (EC 2.7.7.12). Genes: galT (MPTP_0609, F3Y999)
  alpha-D-galactose 1-phosphate + UDP-alpha-D-glucose = alpha-D-glucose 1-phosphate + UDP-alpha-D-galactose [RHEA:13989]
Member: UDP-glucose 4-epimerase (EC 5.1.3.2). Genes: MPTP_0608 (F3Y998)
  UDP-alpha-D-glucose = UDP-alpha-D-galactose [RHEA:22168]
